Organism: Populus trichocarpa
Source: MapMan bin assignment (PLAZA 5.0)

Genes assigned to this bin (1):
- LOC7467681 (uncharacterized LOC7467681)

MapMan bin: Cellular respiration > oxidative phosphorylation > ATP synthase complex > assembly > chaperone (ATP12)
Identifier: 2.4.6.3.3
Parent bin: Cellular respiration > oxidative phosphorylation > ATP synthase complex > assembly
